Organism: Mus musculus
Source: Rat Genome Database disease ontology annotations
Evidence codes: ISO sequence orthology

Genes annotated directly (1):
- Ddrgk1 (DDRGK domain containing 1): ISO from OMIM; ISO from ClinVar PMID:25741868

Disease: Spondyloepimetaphyseal Dysplasia, Shohat Type
Identifier: DOID:9006563
Synonyms: DDRGK1-RELATED CONDITION; SEMDSH; SEMD, Shohat Type
Parent terms: is a spondyloepimetaphyseal dysplasia
